# Chromatin organisation > post-translational histone modification > histone lysine methylation > class-I histone methyltransferase activities > PRC2 histone methylation complex > VRN/FIS/EMF core subcomplexes > catalytic component CLF/SWN/MEA

Organism: Salvia bowleyana
Source: MapMan bin assignment (PLAZA 5.0)

Genes assigned to this bin (1):
- SalBow3G4274

Identifier: 12.3.3.2.1.1.4
Parent bin: Chromatin organisation > post-translational histone modification > histone lysine methylation > class-I histone methyltransferase activities > PRC2 histone methylation complex > VRN/FIS/EMF core subcomplexes
